Organism: Streptococcus minor. Proteins placed by automatic annotation (unreviewed entries).

Sub-pathway: malonyl-CoA from acetyl-CoA
Step 1 of 1: biotin carboxylase (EC 6.3.4.14). Genes: EII38_06195 (A0A3P1VCG8)
  N(6)-biotinyl-L-lysyl-[protein] + hydrogencarbonate + ATP = N(6)-carboxybiotinyl-L-lysyl-[protein] + ADP + phosphate + H(+) [RHEA:13501]
Step 1 of 1: acetyl-CoA carboxytransferase (EC 2.1.3.15). Genes: accD (EII38_06190, A0A3P1VCM1), accA (EII38_06185, A0A3P1VD68)
  N(6)-carboxybiotinyl-L-lysyl-[protein] + acetyl-CoA = N(6)-biotinyl-L-lysyl-[protein] + malonyl-CoA [RHEA:54728]

Pathway: malonyl-CoA biosynthesis (lipid metabolism) in Streptococcus minor.
